Malonyl-CoA biosynthesis in Streptomyces armeniacus

Class: Lipid metabolism. Proteins placed by automatic annotation (unreviewed entries).

Sub-pathway: malonyl-CoA from acetyl-CoA
Step 1 of 1: acetyl-CoA carboxytransferase (EC 2.1.3.15). Genes: DVA86_03780 (A0A345XJT0), DVA86_04015 (A0A345XJW9)
  N(6)-carboxybiotinyl-L-lysyl-[protein] + acetyl-CoA = N(6)-biotinyl-L-lysyl-[protein] + malonyl-CoA [RHEA:54728]
